Minicystis-rosea (paromita98/RECONSTRUCTION-OF-GENOME-SCALE-METABOLIC-MODEL): cyanide degradation
Organism: Minicystis rosea
3 reactions.

reaction | equation | compartment | EC | gene rule | PMID
Cysteine hydrogen-sulfide-lyase (adding HCN) | HCN + Cysteine ⇌ H+ + H2S + L-3-Cyanoalanine | cytosol | 4.4.1.9 | - | -
L-cysteine hydrogen-sulfide-lyase (adding HCN) | L-Cysteine + HCN → H+ + H2S + L-3-Cyanoalanine | cytosol | 4.4.1.9 | - | -
Cysteine hydrogen-sulfide-lyase (adding HCN) | HCN + D-Cysteine → H+ + H2S + L-3-Cyanoalanine | cytosol | 4.4.1.9 | - | -